Phosphatidylethanolamine biosynthesis in Trametes coccinea BRFM310

Class: Phospholipid metabolism. Proteins placed by automatic annotation (unreviewed entries).

Sub-pathway: phosphatidylethanolamine from CDP-diacylglycerol
Step 2 of 2: phosphatidylserine decarboxylase (EC 4.1.1.65). Genes: PSD2 (PYCCODRAFT_1472429, A0A1Y2I6C3), PSD1 (PYCCODRAFT_1443119, A0A1Y2IX47)
  a 1,2-diacyl-sn-glycero-3-phospho-L-serine + H(+) = a 1,2-diacyl-sn-glycero-3-phosphoethanolamine + CO2 [RHEA:20828]

Not placed at a step:
Other members. Genes: PYCCODRAFT_1438979 (A0A1Y2IE75)
